L-arginine biosynthesis in Flavobacterium aquaticum

Class: Amino-acid biosynthesis. Proteins placed by automatic annotation (unreviewed entries).

Sub-pathway: N(2)-acetyl-L-ornithine from L-glutamate
Step 2 of 4: acetylglutamate kinase (EC 2.7.2.8). Genes: argB (B0I03_10452, A0A327YNR3)
  N-acetyl-L-glutamate + ATP = N-acetyl-L-glutamyl 5-phosphate + ADP [RHEA:14629]
Step 3 of 4: N-acetyl-gamma-glutamyl-phosphate reductase (EC 1.2.1.38). Genes: argC (B0I03_10449, A0A327YQR4)
  N-acetyl-L-glutamate 5-semialdehyde + phosphate + NADP(+) = N-acetyl-L-glutamyl 5-phosphate + NADPH + H(+) [RHEA:21588]

Sub-pathway: carbamoyl phosphate from bicarbonate
Step 1 of 1: carbamoyl-phosphate synthase (glutamine-hydrolyzing) (EC 6.3.5.5). Genes: carA (B0I03_104262, A0A327YQY0)
  hydrogencarbonate + L-glutamine + 2 ATP + H2O = carbamoyl phosphate + L-glutamate + 2 ADP + phosphate + 2 H(+) [RHEA:18633]
  L-glutamine + H2O = L-glutamate + NH4(+) [RHEA:15889]

Sub-pathway: L-arginine from L-ornithine and carbamoyl phosphate
Step 3 of 3: argininosuccinate lyase (EC 4.3.2.1). Genes: argH (B0I03_10454, A0A327YPN9)
  2-(N(omega)-L-arginino)succinate = fumarate + L-arginine [RHEA:24020]

Not placed at a step:
Member: N-succinylornithine carbamoyltransferase (EC 2.1.3.11). Genes: argF' (B0I03_10451, A0A327YX42)
  N(2)-succinyl-L-ornithine + carbamoyl phosphate = N(2)-succinyl-L-citrulline + phosphate + H(+) [RHEA:25884]
Other members. Genes: B0I03_10448 (A0A327YQE5)
